RNA processing > RNA modification > mRNA methylation > N6-methyladenosine methylation reading > methylation reader (ECT)
Lolium perenne, MapMan bin assignment (PLAZA 5.0)

Identifier: 16.5.8.2.1
Parent bin: RNA processing > RNA modification > mRNA methylation > N6-methyladenosine methylation reading

Genes assigned to this bin (11):
- V3.Lp_chr7_0.1G7368
- V3.Lp_chr3_0G3632
- V3.Lp_chr3_0G11516
- V3.Lp_chr3_0G14830
- V3.Lp_chr4_0G21674
- V3.Lp_chr4_0G26016
- V3.Lp_chr7_0.1G4544
- V3.Lp_chr1_0G4324
- V3.Lp_chr4_0G3998
- V3.Lp_chr6_0G15202
- V3.Lp_chr4_0G5486
